Oxidative phosphorylation in Galleria mellonella

Class: Energy metabolism. Proteins placed by automatic annotation (unreviewed entries).

Other members. Genes: COX4-1 (A0A3G1T1J1), Cox5a (A0A3G1T1P2), LOC113511246 (A0A6J1WBK7), LOC113511061 (A0A6J1WHK9), LOC113516456 (A0A6J1WNH1)
